One subsystem of Gut microbiome atlas model msp_0969, a genome-scale metabolic model of Olsenella provencensis (metagenomic species pangenome msp_0969): 7 reactions.
The model file names no subsystems; reactions are grouped by the subsystem or pathway that their identifiers have in BiGG, VMH, KEGG or MetaCyc, so a group may be only a fragment of its pathway.

1. Testosterone:NADP+ 17-oxidoreductase, EC 1.1.1.51, 1.1.1.64
   NADPH + H+ + Androstenedione -> NADP + Testosterone  (cytosol)

2. Estradiol-17beta:NAD+ 17-oxidoreductase, EC 1.1.1.51, 1.1.1.62
   NADH + H+ + Estrone -> NAD + Estradiol  (cytosol)

3. Estradiol-17beta:NADP+ 17-oxidoreductase, EC 1.1.1.51, 1.1.1.62
   NADPH + H+ + Estrone -> NADP + Estradiol  (cytosol)

4. Estriol:NAD+ 17-oxidoreductase, EC 1.1.1.62
   NADH + H+ + 16alpha-Hydroxyestrone -> NAD + Estriol  (cytosol)

5. Estriol:NADP+ 17-oxidoreductase, EC 1.1.1.62
   NADP + Estriol <-> NADPH + H+ + 16alpha-Hydroxyestrone  (cytosol)

6. 11beta,17beta-dihydroxy-4-androsten-3-one:NAD+ 17-oxidoreductase, EC 1.1.1.62
   NADH + H+ + 4-Androsten-11beta-ol-3,17-dione -> NAD + 11beta-Hydroxytestosterone  (cytosol)

7. 11beta,17beta-dihydroxy-4-androsten-3-one:NADP+ 17-oxidoreductase, EC 1.1.1.62
   NADP + 11beta-Hydroxytestosterone <-> NADPH + H+ + 4-Androsten-11beta-ol-3,17-dione  (cytosol)

Subsystem: Steroid hormone biosynthesis